One subsystem of EMBL GEMs Aureimonas frigidaquae JCM 14755, a genome-scale metabolic model of Aureimonas frigidaquae JCM 14755: 20 reactions and 28 genes.
The model file names no subsystems; reactions are grouped by the subsystem or pathway that their identifiers have in BiGG, VMH, KEGG or MetaCyc, so a group may be only a fragment of its pathway.

1. 3-deoxy-D-arabino-heptulosonate 7-phosphate synthetase, EC 2.5.1.54
   D-Erythrose 4-phosphate + H2O + Phosphoenolpyruvate → 2-Dehydro-3-deoxy-D-arabino-heptonate 7-phosphate + Phosphate  (cytosol)
   Genes: WP_062226287.1

2. 3-dehydroquinate synthase, EC 4.2.3.4
   2-Dehydro-3-deoxy-D-arabino-heptonate 7-phosphate → 3-Dehydroquinate + Phosphate  (cytosol)
   Genes: WP_062226790.1

3. 3-dehydroquinate dehydratase, irreversible, EC 4.2.1.10
   3-Dehydroquinate → 3-Dehydroshikimate + H2O  (cytosol)
   Genes: WP_062228425.1 or WP_062228500.1

4. Shikimate dehydrogenase, EC 1.1.1.282
   3-Dehydroshikimate + H+ + NADPH ⇌ NADP+ + Shikimate  (cytosol)
   Genes: WP_062226569.1

5. Shikimate kinase, EC 2.7.1.71
   ATP + Shikimate → ADP + H+ + Shikimate 5-phosphate  (cytosol)
   Genes: WP_062226856.1

6. 3-phosphoshikimate 1-carboxyvinyltransferase, EC 2.5.1.19
   Phosphoenolpyruvate + Shikimate 5-phosphate ⇌ 5-O-(1-Carboxyvinyl)-3-phosphoshikimate + Phosphate  (cytosol)
   Genes: WP_062226669.1

7. Chorismate synthase, EC 4.2.3.5
   5-O-(1-Carboxyvinyl)-3-phosphoshikimate → Chorismate + Phosphate  (cytosol)
   Genes: WP_062227483.1

8. Anthranilate synthase, EC 4.1.3.27
   Chorismate + L-Glutamine → Anthranilate + L-Glutamate + H+ + Pyruvate  (cytosol)
   Genes: WP_062228087.1 or WP_062228606.1 or (WP_062228086.1 and WP_062228087.1)

9. Anthranilate phosphoribosyltransferase, EC 2.4.2.18
   Anthranilate + 5-Phospho-alpha-D-ribose 1-diphosphate → Diphosphate + N-(5-Phospho-D-ribosyl)anthranilate  (cytosol)
   Genes: WP_062226136.1 or WP_062228087.1 or WP_062228606.1

10. Phosphoribosylanthranilate isomerase (irreversible), EC 5.3.1.24
   N-(5-Phospho-D-ribosyl)anthranilate → 1-(2-Carboxyphenylamino)-1-deoxy-D-ribulose 5-phosphate  (cytosol)
   Genes: WP_062226839.1

11. Indole-3-glycerol-phosphate synthase, EC 4.1.1.48
   1-(2-Carboxyphenylamino)-1-deoxy-D-ribulose 5-phosphate + H+ → C'-(3-Indolyl)-glycerol 3-phosphate + CO2 + H2O  (cytosol)
   Genes: WP_062226137.1

12. Tryptophan synthase (indoleglycerol phosphate), EC 4.2.1.20
   C'-(3-Indolyl)-glycerol 3-phosphate + L-Serine → Glyceraldehyde 3-phosphate + H2O + L-Tryptophan  (cytosol)
   Genes: WP_062226703.1 and WP_062226704.1

13. Tryptophan synthase (indoleglycerol phosphate), EC 4.2.1.20
   C'-(3-Indolyl)-glycerol 3-phosphate → Glyceraldehyde 3-phosphate + Indole  (cytosol)
   Genes: WP_062226703.1

14. Tryptophan synthase (indole), EC 4.2.1.20
   Indole + L-Serine → H2O + L-Tryptophan  (cytosol)
   Genes: WP_062226704.1

15. Phenylalanine transaminase, EC 2.6.1.9
   2-Oxoglutarate + L-Phenylalanine ⇌ L-Glutamate + Phenylpyruvate  (cytosol)
   Genes: WP_062225638.1 or WP_062226663.1 or WP_062226745.1 or WP_062226775.1 or WP_062227551.1 or WP_062228994.1 or WP_062229320.1 or WP_062229362.1 or WP_062229371.1

16. Tyrosine transaminase, EC 2.6.1.1, 2.6.1.5, 2.6.1.57
   2-Oxoglutarate + L-Tyrosine ⇌ 3-(4-Hydroxyphenyl)pyruvate + L-Glutamate  (cytosol)
   Genes: WP_062225638.1 or WP_062226663.1 or WP_062226745.1 or WP_062226775.1 or WP_062227551.1 or WP_062228994.1 or WP_062229371.1

17. Indolepyruvate ferredoxin oxidoreductase (phenylpyvurate)
   CoA + Phenylpyruvate + Ferredoxin (oxidized form 4:2) ⇌ CO2 + H+ + Phenylacetyl-CoA + Ferredoxin (reduced form 4:2)  (cytosol)

18. Chorismate mutase, EC 5.4.99.5
   Chorismate → Prephenate  (cytosol)
   Genes: WP_062226776.1

19. Prephenate dehydrogenase, EC 1.3.1.12
   NAD+ + Prephenate → 3-(4-Hydroxyphenyl)pyruvate + CO2 + NADH  (cytosol)
   Genes: WP_062226669.1 or WP_062226774.1

20. Prephenate dehydratase, EC 4.2.1.91
   H+ + Prephenate → CO2 + H2O + Phenylpyruvate  (cytosol)
   Genes: WP_062226776.1 or WP_083507760.1

Subsystem: Tyrosine, Tryptophan, and Phenylalanine Metabolism